Photosynthesis > photophosphorylation > chlororespiration > NADH dehydrogenase-like (NDH) complex > assembly and maintenance > Cpn60 chaperonin heterodimer > subunit beta
Capsicum annuum, MapMan bin assignment (PLAZA 5.0)

Identifier: 1.1.8.1.6.2.2
Parent bin: Photosynthesis > photophosphorylation > chlororespiration > NADH dehydrogenase-like (NDH) complex > assembly and maintenance > Cpn60 chaperonin heterodimer

Genes assigned to this bin (3):
- CAN.G184.12
- CAN.G438.7
- CAN.G270.13
